Molybdopterin biosynthesis in Marinomonas pollencensis

Class: Cofactor biosynthesis. Proteins placed by automatic annotation (unreviewed entries).

Member: molybdopterin synthase (EC 2.8.1.12). Genes: DFP81_102375 (A0A3E0DTK5)
  2 [molybdopterin-synthase sulfur-carrier protein]-C-terminal-Gly-aminoethanethioate + cyclic pyranopterin phosphate + H2O = molybdopterin + 2 [molybdopterin-synthase sulfur-carrier protein]-C-terminal Gly-Gly + 2 H(+) [RHEA:26333]
Member: molybdopterin molybdotransferase (EC 2.10.1.1). Genes: DFP81_101423 (A0A3E0DTI3)
  adenylyl-molybdopterin + molybdate = Mo-molybdopterin + AMP + H(+) [RHEA:35047]
Member: GTP 3',8-cyclase (EC 4.1.99.22). Genes: moaA (DFP81_101421, A0A3E0DXM5)
  GTP + AH2 + S-adenosyl-L-methionine = (8S)-3',8-cyclo-7,8-dihydroguanosine 5'-triphosphate + 5'-deoxyadenosine + L-methionine + A + H(+) [RHEA:49576]
Member: cyclic pyranopterin monophosphate synthase (EC 4.6.1.17). Genes: moaC (DFP81_102377, A0A3E0DRZ9)
  (8S)-3',8-cyclo-7,8-dihydroguanosine 5'-triphosphate = cyclic pyranopterin phosphate + diphosphate [RHEA:49580]
Other members. Genes: DFP81_101422 (A0A3E0DTH9)
